RNA processing > RNA surveillance > non-canonical RNA decapping and decay > decapping nuclease (DXO1)
Actinidia chinensis, MapMan bin assignment (PLAZA 5.0)

Identifier: 16.4.3.1
Parent bin: RNA processing > RNA surveillance > non-canonical RNA decapping and decay

Genes assigned to this bin (1):
- Actinidia31490
